Organism: Mycobacterium angelicum. Proteins placed by automatic annotation (unreviewed entries).

Sub-pathway: carbamoyl phosphate from L-arginine
Step 1 of 2: arginine deiminase (EC 3.5.3.6). Genes: arcA (BST12_07480, A0A1W9ZZV6)
  L-arginine + H2O = L-citrulline + NH4(+) [RHEA:19597]

Pathway: L-arginine degradation via ADI pathway (amino-acid degradation) in Mycobacterium angelicum.
